L-threonine biosynthesis in Wenxinia saemankumensis

Class: Amino-acid biosynthesis. Proteins placed by automatic annotation (unreviewed entries).

Sub-pathway: L-threonine from L-aspartate
Step 1 of 5: aspartate kinase (EC 2.7.2.4). Genes: SAMN05444417_2973 (A0A1M6GWV9)
  L-aspartate + ATP = 4-phospho-L-aspartate + ADP [RHEA:23776]
Step 2 of 5: aspartate-semialdehyde dehydrogenase (EC 1.2.1.11). Genes: asd (SAMN05444417_1745, A0A1M6E1J6)
  L-aspartate 4-semialdehyde + phosphate + NADP(+) = 4-phospho-L-aspartate + NADPH + H(+) [RHEA:24284]
Step 5 of 5: threonine synthase (EC 4.2.3.1). Genes: SAMN05444417_2959 (A0A1M6GVW7)
  O-phospho-L-homoserine + H2O = L-threonine + phosphate [RHEA:10840]

Not placed at a step:
Other members. Genes: SAMN05444417_3010 (A0A1M6GZ21)
